Pyridoxal 5'-phosphate salvage in Muntiacus reevesi

Class: Cofactor metabolism. Proteins placed by automatic annotation (unreviewed entries).

Sub-pathway: pyridoxal 5'-phosphate from pyridoxal
Step 1 of 1: pyridoxal kinase (EC 2.7.1.35). Genes: FD755_014145 (A0A5N3XIC5)
  pyridoxal + ATP = pyridoxal 5'-phosphate + ADP + H(+) [RHEA:10224]
  pyridoxine + ATP = pyridoxine 5'-phosphate + ADP + H(+) [RHEA:25108]
  pyridoxamine + ATP = pyridoxamine 5'-phosphate + ADP + H(+) [RHEA:25104]

Sub-pathway: pyridoxal 5'-phosphate from pyridoxine 5'-phosphate
Step 1 of 1: pyridoxal 5'-phosphate synthase (EC 1.4.3.5). Genes: FD755_020784 (A0A5N3X011)
  pyridoxine 5'-phosphate + O2 = pyridoxal 5'-phosphate + H2O2 [RHEA:15149]
  pyridoxamine 5'-phosphate + O2 + H2O = pyridoxal 5'-phosphate + H2O2 + NH4(+) [RHEA:15817]
